MapMan bin: RNA processing > pre-mRNA splicing > U2-type-intron-specific major spliceosome > U4/U6 small nuclear ribonucleoprotein particle (snRNP) > protein factor (PRPF4)
Species: Vanilla planifolia
Database: MapMan bin assignment (PLAZA 5.0)
Identifier: 16.2.1.3.2
Parent bin: RNA processing > pre-mRNA splicing > U2-type-intron-specific major spliceosome > U4/U6 small nuclear ribonucleoprotein particle (snRNP)

Genes assigned to this bin (2):
- HPP92_010210
- HPP92_010189
